# Endocytosis - Scheffersomyces stipitis
KEGG pathway pic04144
Organism: Scheffersomyces stipitis (Eukaryotes > Fungi > Ascomycetes > Pichiomycetes)
Genes are placed on KEGG's reference pathway by orthology. The organism may not use every step.
Class: Cellular Processes > Transport and catabolism

Interactions and regulation (reference wiring, genes placed by orthology):
Key: -> activation, -| inhibition, => induced expression, =| repressed expression, --- binding, -+- dissociation, ..> indirect effect, -/- lost interaction, ... state change.
VPS45 --- PICST_59466 [RBSN]
VPS60 --- PICST_60303 [VPS4]
PICST_60303 [VPS4] --- PICST_39586 [VTA1]
PICST_28136 [CHMP7] --- SNF7
SNF7 --- PICST_56033 [PDCD6IP]
FTI1 --- the complex of PICST_60303 [VPS4] + PICST_39586 [VTA1]; DID4
VPS27 --- PICST_32905 [STAM]

Genes:
PICST_56002: predicted protein [K07941]
MSS4 (PICST_64487): Phosphatidylinositol-4-phosphate 5-kinase [K00889; EC 2.7.1.68]
SPO14 (PICST_81277): phospholipase [K01115; EC 3.1.4.4]
PICST_72214: vesical coat protein [K04646]
PICST_32574: predicted protein [K11824]
PICST_84899: predicted protein [K11825]
PICST_60950: predicted protein [K11826]
PICST_86644: predicted protein [K11827]
PICST_30020: predicted protein [K12562]
PICST_67177: cytoskeletal binding and regulatory protein [K12562]
ENT3 (PICST_31806): epsin N-terminal homology-containing protein [K12471]
PICST_75881: predicted protein [K12471]
PICST_65016: EH domain protein [K12472]
PICST_65602: predicted protein [K10591; EC 2.3.2.26]
PICST_65459: actin assembly factor [K23612]
ARP2 (PICST_36825): endocytosis and membrane growth and polarity [K17260]
ARP10 (PICST_64180): Actin-like protein (Actin-related protein 2) [K17260]
ARP3 (PICST_84432): actin-related protein [K18584]
PICST_62437: component of the ARP2-3 complex [K05757]
ARC35 (PICST_85872): Arp complex subunit [K05758]
ARC18 (PICST_67752): subunit of the Arp2/3 complex [K05756]
ARC19 (PICST_49017): Arp complex subunit [K05755]
PICST_61268: predicted protein [K05754]
HSP70.4 (PICST_28757): heat shock protein 70 [K03283]
HSP70.6 (PICST_28758): putative Heat shock 70 kDa protein [K03283]
HSP70.3 (PICST_38489): Molecular chaperones HSP70/HSC70, HSP70 superfamily Heat-shock protein 70 (HSP72) [K03283]
HSP70.2 (PICST_45857): heat shock protein 70 [K03283]
HSP70.1 (PICST_79362): heat shock protein of the HSP70 family (SSB1) (HSP75) [K03283]
SSA2.2 (PICST_80761): heat shock protein 70 [K03283]
SSA2.1 (PICST_84662): heat shock protein 70, Hsp70 family (SSA2) [K03283]
PICST_48821: predicted protein [K10364]
PICST_38898: predicted protein [K10365]
VPS29 (PICST_80500): protein involved in endosome to golgi protein transport [K18467]
PICST_64663: predicted protein [K18466]
PICST_89002: predicted protein [K18468]
GRD19 (PICST_30264): putative golgi membrane protein-sorting protein [K17918]
PICST_62413: predicted protein [K11839; EC 3.4.19.12]
RAB7 (PICST_32671): GTP-binding protein [K07897; EC 3.6.5.2]
PICST_67584: Gtp-binding protein of the rab family [K07897; EC 3.6.5.2]
VPS27 (PICST_36619): vacuolar protein sorting-associated protein hydrophilic protein [K12182]
PICST_32905: predicted protein [K04705]
STP22 (PICST_52543): putative ubiquitin receptor implicated in vacuolar targeting of plasma membrane proteins [K12183]
PICST_59512: predicted protein [K12184]
SNF8 (PICST_36569): sucrose non-fermenting [K12188]
PICST_58550: vaculoar sorting protein [K12190]
PICST_60984: vacuolar protein sorting [K12189]
PICST_29516: predicted protein [K12195]
SNF7 (PICST_32690): Vacuolar sorting protein SNF7 (Vacuolar protein sorting-associated protein VPS32) [K12194]
VPS24 (PICST_41057): endosomal Vps protein complex subunit [K12193]
DID4 (PICST_63022): class E vacuolar-protein sorting and endocytosis factor [K12191]
PICST_28136: predicted protein [K15053]
PICST_60303: predicted protein [K12196]
PICST_39586: predicted protein [K12199]
FTI1 (PICST_72691): Vacuolar protein sorting protein 46 (Charged multivesicular body protein 1) (DOA4-independent degradation protein 2) (Fifty two inhibitor 1) [K12197]
VPS60 (PICST_46785): protein involved in vacuolar protein sorting [K12198]
PICST_54814: predicted protein [K19476]
PICST_56033: pH-response regulator protein palA/RIM20 [K12200]
VPS5 (PICST_80446): protein involved in Golgi retention and vacuolar sorting [K17917]
PICST_30484: predicted protein [K04513]
RHO1 (PICST_35392): GTP-binding protein, rho subfamily [K04513]
PICST_40058: predicted protein [K04513]
YPT52 (PICST_51244): GTP-binding protein of the rab/ypt family [K07888]
PICST_59466: predicted protein [K12481]
VPS45 (PICST_82683): vacuolar protein sorting associated protein [K12479]
PICST_54632: predicted protein [K17919]
SEC4 (PICST_89948): GTP-binding protein [K07901]
PICST_68134: predicted protein [K07905]
PICST_67022: predicted protein [K10396; EC 5.6.1.3]
CDC42 (PICST_35277): Cell division control protein 42 homolog [K04393]
AGE2 (PICST_83616): zinc finger protein [K12486]
GTS1 (PICST_90941): protein (LSR1 protein) [K12486]
AGE1 (PICST_48638): GTPase activating protein [K12488]
GCS1 (PICST_30587): Zn finger-containing GTPase- Activating Protein for ARF [K12492]
GLO3 (PICST_65149): GTP-ase activating protein for Arf [K12493]
SEC7 (PICST_28974): guanine nucleotide exchange protein for ADP-robosylation factor [K18442]
GEA2 (PICST_85638): GDP/GTP exchange factor for ARF [K18443]
PICST_62979: predicted protein [K07937]
PICST_79956: predicted protein [K07937]
